# Amino acid metabolism > amino acid racemization > PLP-dependent serine racemase

Organism: Carpinus fangiana
Source: MapMan bin assignment (PLAZA 5.0)

Genes assigned to this bin (1):
- Cfa012158

Identifier: 4.3.1
Parent bin: Amino acid metabolism > amino acid racemization
